KDO(2)-lipid A biosynthesis in Ruegeria atlantica

Class: Glycolipid biosynthesis. Proteins placed by automatic annotation (unreviewed entries).

Other members. Genes: acpP_2 (RUM4293_02930, A0A0P1EPS4)
